Pathway: Ubiquitin mediated proteolysis - Pteronotus mesoamericanus (Parnell's mustached bat)
KEGG pathway ppam04120
Organism: Pteronotus mesoamericanus (Parnell's mustached bat) (Eukaryotes > Animals > Mammals > Chiroptera)
Projected from a reference pathway through KEGG orthologs, so not all of it need apply to this organism.
Class: Genetic Information Processing > Folding, sorting and degradation

Protein ubiquitination plays an important role in eukaryotic cellular processes. It mainly functions as a signal for 26S proteasome dependent protein degradation. The addition of ubiquitin to proteins being degraded is performed by a reaction cascade consisting of three enzymes, named E1 (ubiquitin activating enzyme), E2 (ubiquitin conjugating enzyme), and E3 (ubiquitin ligase). Each E3 has specificity to its substrate, or proteins to be targeted by ubiquitination. Many E3s are discovered in eukaryotes and they are classified into four types: HECT type, U-box type, single RING-finger type, and multi-subunit RING-finger type. Multi-subunit RING-finger E3s are exemplified by cullin-Rbx E3s and APC/C. They consist of a RING-finger-containing subunit (RBX1 or RBX2) that functions to bind E2s, a scaffold-like cullin molecule, adaptor proteins, and a target recognizing subunit that binds substrates.

[Genes]
- HERC2 (129061235): E3 ubiquitin-protein ligase HERC2 [K10595; EC 2.3.2.26]
- UBE3A (129061246): ubiquitin-protein ligase E3A isoform X1 [K10587; EC 2.3.2.26]
- KEAP1 (129061548): kelch-like ECH-associated protein 1 [K10456]
- FBXW7 (129061726): F-box/WD repeat-containing protein 7 isoform X1 [K10260]
- UBE2E3 (129061817): ubiquitin-conjugating enzyme E2 E3 [K20217; EC 2.3.2.23]
- ANAPC10 (129062031): anaphase-promoting complex subunit 10 [K03357]
- UBE2Q1 (129062133): ubiquitin-conjugating enzyme E2 Q1 [K10582; EC 2.3.2.23]
- PIAS3 (129062163): E3 SUMO-protein ligase PIAS3 isoform X1 [K16064; EC 2.3.2.-]
- UBE2L6 (129062605): ubiquitin/ISG15-conjugating enzyme E2 L6 [K04553; EC 2.3.2.23]
- DDB1 (129062662): DNA damage-binding protein 1 [K10610]
- PRPF19 (129062720): pre-mRNA-processing factor 19 [K10599; EC 2.3.2.27]
- CUL1 (129063290): cullin-1 [K03347]
- UBE2H (129063411): ubiquitin-conjugating enzyme E2 H [K10576; EC 2.3.2.23]
- PML (129064051): protein PML isoform X1 [K10054; EC 2.3.2.-]
- PIAS1 (129064148): E3 SUMO-protein ligase PIAS1 [K04706; EC 2.3.2.-]
- HERC1 (129064185): probable E3 ubiquitin-protein ligase HERC1 isoform X1 [K10594; EC 2.3.2.26]
- NEDD4 (129064222): E3 ubiquitin-protein ligase NEDD4 isoform X1 [K10591; EC 2.3.2.26]
- 129064336: ubiquitin-60S ribosomal protein L40-like [K02927]
- HUWE1 (129064591): E3 ubiquitin-protein ligase HUWE1 isoform X1 [K10592; EC 2.3.2.26]
- CUL4A (129064754): cullin-4A isoform X1 [K10609]
- CDC16 (129064767): cell division cycle protein 16 homolog [K03353]
- UBA1 (129065235): ubiquitin-like modifier-activating enzyme 1 [K03178; EC 6.2.1.45]
- 129065320: ubiquitin-conjugating enzyme E2 D [K06689; EC 2.3.2.23]
- 129065325: ubiquitin-conjugating enzyme E2 D [K06689; EC 2.3.2.23]
- 129065346: ubiquitin-conjugating enzyme E2 L3 [K04552; EC 2.3.2.23]
- 129065379: ubiquitin-conjugating enzyme E2 D [K06689; EC 2.3.2.23]
- 129065380: ubiquitin-conjugating enzyme E2 D [K06689; EC 2.3.2.23]
- 129065381: ubiquitin-conjugating enzyme E2 D [K06689; EC 2.3.2.23]
- 129065382: ubiquitin-conjugating enzyme E2 D [K06689; EC 2.3.2.23]
- 129065383: ubiquitin-conjugating enzyme E2 D [K06689; EC 2.3.2.23]
- 129065384: ubiquitin-conjugating enzyme E2 D [K06689; EC 2.3.2.23]
- CUL4B (129065421): cullin-4B isoform X1 [K10609]
- UBA6 (129065542): ubiquitin-like modifier-activating enzyme 6 isoform X1 [K10699; EC 6.2.1.45]
- 129065755: ubiquitin-conjugating enzyme E2 W [K10688; EC 2.3.2.23, 2.3.2.25]
- UBE2M (129066294): NEDD8-conjugating enzyme Ubc12 [K10579; EC 2.3.2.34]
- FBXW11 (129066481): F-box/WD repeat-containing protein 11 isoform X1 [K03362]
- BIRC6 (129066482): baculoviral IAP repeat-containing protein 6 isoform X1 [K10586; EC 2.3.2.23]
- UBE2D2 (129066636): ubiquitin-conjugating enzyme E2 D2 [K06689; EC 2.3.2.23]
- CDC23 (129066660): cell division cycle protein 23 homolog isoform X1 [K03355]
- UBE2B (129066681): ubiquitin-conjugating enzyme E2 B isoform X1 [K10574; EC 2.3.2.23]
- SKP1 (129066684): S-phase kinase-associated protein 1 [K03094]
- SMURF1 (129066710): E3 ubiquitin-protein ligase SMURF1 isoform X1 [K04678; EC 2.3.2.26]
- 129066831: ubiquitin-40S ribosomal protein S27a-like [K02977]
- CUL7 (129067046): cullin-7 isoform X1 [K10613]
- 129067544: ubiquitin-40S ribosomal protein S27a-like [K02977]
- SIAH1 (129068197): E3 ubiquitin-protein ligase SIAH1 isoform X1 [K04506; EC 2.3.2.27]
- SYVN1 (129068585): E3 ubiquitin-protein ligase synoviolin isoform X1 [K10601; EC 2.3.2.27]
- UBE2F (129068774): NEDD8-conjugating enzyme UBE2F isoform X1 [K10687; EC 2.3.2.34]
- UBB (129068786): polyubiquitin-B [K08770]
- UBE2D4 (129068939): ubiquitin-conjugating enzyme E2 D4 [K06689; EC 2.3.2.23]
- CDC20 (129069368): cell division cycle protein 20 homolog [K03363]
- 129069454: LOW QUALITY PROTEIN: ubiquitin-40S ribosomal protein S27a-like [K02977]
- UBE2U (129069878): ubiquitin-conjugating enzyme E2 U [K10584; EC 2.3.2.23]
- ANAPC16 (129069902): anaphase-promoting complex subunit 16 [K25229]
- HERC4 (129069946): probable E3 ubiquitin-protein ligase HERC4 isoform X1 [K10615; EC 2.3.2.26]
- RHOBTB1 (129069962): rho-related BTB domain-containing protein 1 [K07868]
- UBE2D1 (129069974): ubiquitin-conjugating enzyme E2 D1 [K06689; EC 2.3.2.23]
- SMURF2 (129070217): E3 ubiquitin-protein ligase SMURF2 [K04678; EC 2.3.2.26]
- UBE2C (129070661): ubiquitin-conjugating enzyme E2 C isoform X1 [K06688; EC 2.3.2.23]
- ITCH (129070759): E3 ubiquitin-protein ligase Itchy homolog isoform X1 [K05632; EC 2.3.2.26]
- UBOX5 (129070814): RING finger protein 37 [K10600; EC 2.3.2.27]
- 129071209: ubiquitin-conjugating enzyme E2 D [K06689; EC 2.3.2.23]
- 129071299: ubiquitin-like [K02927]
- 129071337: ubiquitin-conjugating enzyme E2 I [K10577]
- UBE3C (129071490): ubiquitin-protein ligase E3C [K10589; EC 2.3.2.26]
- CDC27 (129071580): cell division cycle protein 27 homolog isoform X1 [K03350]
- MAP3K1 (129071974): mitogen-activated protein kinase kinase kinase 1 [K04416; EC 2.7.11.25]
- 129072019: ubiquitin-conjugating enzyme E2 N-like [K10580; EC 2.3.2.23]
- FANCL (129072038): E3 ubiquitin-protein ligase FANCL [K10606; EC 2.3.2.27]
- RPS27A (129072049): ubiquitin-40S ribosomal protein S27a [K02977]
- ANAPC1 (129072136): anaphase-promoting complex subunit 1 isoform X1 [K03348]
- UBE2G1 (129072373): ubiquitin-conjugating enzyme E2 G1 [K10575; EC 2.3.2.23]
- CDC34 (129072527): ubiquitin-conjugating enzyme E2 R1 [K02207; EC 2.3.2.23]
- ANAPC15 (129072716): anaphase-promoting complex subunit 15 isoform X1 [K25228]
- XIAP (129073352): E3 ubiquitin-protein ligase XIAP [K04725; EC 2.3.2.27]
- CBLB (129073692): E3 ubiquitin-protein ligase CBL-B [K22517; EC 2.3.2.27]
- AIRE (129073873): autoimmune regulator [K10603]
- DET1 (129073897): DET1 homolog [K10571]
- 129073953: ubiquitin-conjugating enzyme E2 L3 [K04552; EC 2.3.2.23]
- FZR1 (129074300): fizzy-related protein homolog [K03364]
- UBE2QL1 (129074547): ubiquitin-conjugating enzyme E2Q-like protein 1 [K10582; EC 2.3.2.23]
- ERCC8 (129074564): DNA excision repair protein ERCC-8 [K10570]
- 129074572: ubiquitin-conjugating enzyme E2 D [K06689; EC 2.3.2.23]
- UBA52 (129074851): ubiquitin-60S ribosomal protein L40 [K02927]
- RHOBTB2 (129075016): rho-related BTB domain-containing protein 2 [K07868]
- UBE2G2 (129075092): ubiquitin-conjugating enzyme E2 G2 [K04555; EC 2.3.2.23]
- WWP2 (129075228): NEDD4-like E3 ubiquitin-protein ligase WWP2 [K05630; EC 2.3.2.26]
- 129075535: LOW QUALITY PROTEIN: ubiquitin-60S ribosomal protein L40-like [K02927]
- FBXO2 (129075598): F-box only protein 2 [K10099]
- UBE4B (129075669): ubiquitin conjugation factor E4 B isoform X1 [K10597; EC 2.3.2.27]
- 129075724: NEDD4-like E3 ubiquitin-protein ligase WWP1 [K05633; EC 2.3.2.26]
- MDM2 (129075868): E3 ubiquitin-protein ligase Mdm2 isoform X1 [K06643; EC 2.3.2.27]
- UBE2N (129075949): ubiquitin-conjugating enzyme E2 N [K10580; EC 2.3.2.23]
- UBE2A (129076116): ubiquitin-conjugating enzyme E2 A [K10573; EC 2.3.2.23]
- KLHL13 (129076125): kelch-like protein 13 [K10447]
- 129076160: ubiquitin-60S ribosomal protein L40-like isoform X1 [K02927]
- 129076591: S-phase kinase-associated protein 1 [K03094]
- 129076768: LOW QUALITY PROTEIN: ubiquitin-60S ribosomal protein L40-like [K02927]
- MID1 (129076894): E3 ubiquitin-protein ligase Midline-1 isoform X1 [K08285; EC 2.3.2.27]
- BTRC (129077129): F-box/WD repeat-containing protein 1A isoform X1 [K03362]
- ANAPC4 (129077563): anaphase-promoting complex subunit 4 isoform X1 [K03351]
- UBE2K (129077588): ubiquitin-conjugating enzyme E2 K isoform X1 [K04649; EC 2.3.2.23]
- CUL2 (129077769): cullin-2 [K03870]
- RBX1 (129077850): E3 ubiquitin-protein ligase RBX1 [K03868; EC 2.3.2.32]
- PIAS4 (129078153): E3 SUMO-protein ligase PIAS4 isoform X1 [K16065; EC 2.3.2.27]
- UBE2R2 (129078206): ubiquitin-conjugating enzyme E2 R2 [K02207; EC 2.3.2.23]
- KLHL9 (129078357): kelch-like protein 9 [K10447]
- 129078403: ubiquitin-conjugating enzyme E2 N-like [K10580; EC 2.3.2.23]
- PIAS2 (129078699): E3 SUMO-protein ligase PIAS2 isoform X1 [K16063; EC 2.3.2.-]
- NEDD4L (129078745): E3 ubiquitin-protein ligase NEDD4-like isoform X1 [K13305; EC 2.3.2.26]
- 129078846: ubiquitin-conjugating enzyme E2 L3 [K04552; EC 2.3.2.23]
- FBXO4 (129079015): F-box only protein 4 [K10291]
- SKP2 (129079051): S-phase kinase-associated protein 2 isoform X1 [K03875]
- ANAPC2 (129079145): LOW QUALITY PROTEIN: anaphase-promoting complex subunit 2 [K03349]
- UBE2J2 (129079274): ubiquitin-conjugating enzyme E2 J2 [K04554; EC 2.3.2.23]
- TRIM32 (129079320): E3 ubiquitin-protein ligase TRIM32 [K10607; EC 2.3.2.27]
- 129079321: ubiquitin-conjugating enzyme E2 A-like isoform X1 [K10573; EC 2.3.2.23]
- CDC26 (129079334): anaphase-promoting complex subunit CDC26 isoform X1 [K03359]
- 129079789: anaphase-promoting complex subunit 13 [K12456]
- 129079903: ubiquitin-conjugating enzyme E2 L3 [K04552; EC 2.3.2.23]
- 129080015: ubiquitin-conjugating enzyme E2 I [K10577]
- UBE2Z (129080117): ubiquitin-conjugating enzyme E2 Z [K10585; EC 2.3.2.23]
- TRIM37 (129080186): E3 ubiquitin-protein ligase TRIM37 isoform X1 [K10608; EC 2.3.2.27]
- TRIP12 (129080287): E3 ubiquitin-protein ligase TRIP12 isoform X1 [K10590; EC 2.3.2.26]
- CUL3 (129080307): cullin-3 isoform X1 [K03869]
- TRAF6 (129080456): TNF receptor-associated factor 6 [K03175; EC 2.3.2.27]
- STUB1 (129081242): E3 ubiquitin-protein ligase CHIP [K09561; EC 2.3.2.27]
- DDB2 (129081434): DNA damage-binding protein 2 [K10140]
- COP1 (129082016): E3 ubiquitin-protein ligase COP1 isoform X1 [K10143; EC 2.3.2.27]
- UBE2S (129082508): ubiquitin-conjugating enzyme E2 S [K10583; EC 2.3.2.23]
- CBLC (129082740): E3 ubiquitin-protein ligase CBL-C [K22518; EC 2.3.2.27]
- SAE1 (129082883): SUMO-activating enzyme subunit 1 [K10684; EC 6.2.1.45]
- UBE2Q2 (129082977): ubiquitin-conjugating enzyme E2 Q2 isoform X1 [K10582; EC 2.3.2.23]
- 129083093: ubiquitin-conjugating enzyme E2 I [K10577]
- UBA2 (129083177): SUMO-activating enzyme subunit 2 isoform X1 [K10685; EC 6.2.1.45]
- SOCS1 (129083397): suppressor of cytokine signaling 1 [K04694]
- UBE2I (129083560): SUMO-conjugating enzyme UBC9 [K10577]
- ELOB (129083622): elongin-B isoform X1 [K03873]
- MGRN1 (129083661): E3 ubiquitin-protein ligase MGRN1 isoform X1 [K10604; EC 2.3.2.27]
- 129084153: ubiquitin-conjugating enzyme E2 C [K06688; EC 2.3.2.23]
- UBR5 (129084255): E3 ubiquitin-protein ligase UBR5 isoform X1 [K10593; EC 2.3.2.26]
- 129084707: ubiquitin-like [K02927]
- RCHY1 (129085282): RING finger and CHY zinc finger domain-containing protein 1 isoform X1 [K10144; EC 2.3.2.27]
- UBE2D3 (129085319): ubiquitin-conjugating enzyme E2 D3 isoform X1 [K06689; EC 2.3.2.23]
- HERC3 (129085359): probable E3 ubiquitin-protein ligase HERC3 [K10614; EC 2.3.2.26]
- NHLRC1 (129085651): E3 ubiquitin-protein ligase NHLRC1 [K10602; EC 2.3.2.27]
- BIRC3 (129085864): baculoviral IAP repeat-containing protein 3 [K16060]
- UBE4A (129085930): ubiquitin conjugation factor E4 A [K10596; EC 2.3.2.27]
- CBL (129085961): E3 ubiquitin-protein ligase CBL [K04707; EC 2.3.2.27]
- CUL5 (129085965): cullin-5 [K10612]
- BIRC2 (129085986): baculoviral IAP repeat-containing protein 2 [K16060]
- PPIL2 (129086216): RING-type E3 ubiquitin-protein ligase PPIL2 isoform X1 [K10598; EC 5.2.1.8]
- UBE2L3 (129086333): ubiquitin-conjugating enzyme E2 L3 [K04552; EC 2.3.2.23]
- SOCS3 (129086506): suppressor of cytokine signaling 3 [K04696]
- UBE2O (129086604): (E3-independent) E2 ubiquitin-conjugating enzyme isoform X1 [K10581; EC 2.3.2.24]
- ANAPC11 (129086674): anaphase-promoting complex subunit 11 [K03358]
- BRCA1 (129086900): LOW QUALITY PROTEIN: breast cancer type 1 susceptibility protein [K10605; EC 2.3.2.27]
- UBC (129087151): LOW QUALITY PROTEIN: polyubiquitin-C [K08770]
- ANAPC5 (129087274): anaphase-promoting complex subunit 5 [K03352]
- ANAPC7 (129087288): anaphase-promoting complex subunit 7 [K03354]
- UBE3B (129087365): ubiquitin-protein ligase E3B [K10588; EC 2.3.2.26]
- FBXW8 (129087375): F-box/WD repeat-containing protein 8 [K10264]
- UBA7 (129087803): ubiquitin-like modifier-activating enzyme 7 [K10698; EC 6.2.1.45]
- RNF7 (129087991): RING-box protein 2 isoform X1 [K10611]
- 129088062: ubiquitin-60S ribosomal protein L40-like [K02927]
- UBE2E2 (129088090): ubiquitin-conjugating enzyme E2 E2 [K20217; EC 2.3.2.23]
- 129088211: ubiquitin-40S ribosomal protein S27a-like [K02977]
- UBE2E1 (129088217): ubiquitin-conjugating enzyme E2 E1 [K20217; EC 2.3.2.23]
- PRKN (129088228): E3 ubiquitin-protein ligase parkin [K04556; EC 2.3.2.31]
- WWP1 (129088286): NEDD4-like E3 ubiquitin-protein ligase WWP1 isoform X1 [K05633; EC 2.3.2.26]
- UBE2W (129088315): ubiquitin-conjugating enzyme E2 W [K10688; EC 2.3.2.23, 2.3.2.25]
- UBA3 (129088329): NEDD8-activating enzyme E1 catalytic subunit isoform X1 [K10686; EC 6.2.1.64]
- ANAPC13 (129088380): anaphase-promoting complex subunit 13 [K12456]
- VHL (129088403): von Hippel-Lindau disease tumor suppressor [K03871]
- 129088420: ubiquitin-conjugating enzyme E2 D [K06689; EC 2.3.2.23]
- ELOC (129088441): elongin-C [K03872]
- 129088474: ubiquitin-conjugating enzyme E2 N-like [K10580; EC 2.3.2.23]

[Related pathways]
- Proteasome
